# DNA damage response > DNA repair polymerase activities > DNA polymerase zeta heterodimer > processivity subunit REV7

Organism: Brassica rapa
Source: MapMan bin assignment (PLAZA 5.0)

Genes assigned to this bin (1):
- BraA09t41455Z

Identifier: 14.2.6.2
Parent bin: DNA damage response > DNA repair polymerase activities > DNA polymerase zeta heterodimer
